NAD metabolism in Lachnobacterium bovis S1b
Subsystem of AGORA2 Lachnobacterium bovis S1b, a genome-scale metabolic model of Lachnobacterium bovis S1b, version 2.01. It holds 15 reactions and 10 genes.
Reactions are grouped by the subsystem they have in other AGORA2 strains.

reaction | equation | compartment | EC | gene rule | PMID
ASPO1: L-aspartate oxidase | L-aspartate + H2O + O2 -> Hydrogen peroxide + Ammonium + Oxaloacetate | cytoplasm | 1.4.3.16 | Lachnobacterium_bovis_S1b__.RAST.CDS.1989 | -
ASPO5: L-aspartate oxidase | L-aspartate + Fumarate -> H+ + Iminoaspartate + Succinate | cytoplasm | 1.4.3.16 | - | -
QULNS: quinolinate synthase | Dihydroxyacetone phosphate + Iminoaspartate -> 2 H2O + phosphate + quinolinate(2-) | cytoplasm | 4.1.99.- | Lachnobacterium_bovis_S1b__.RAST.CDS.1990 | -
NNDPR: Nicotinate-Nucleotide Diphosphorylase (Carboxylating) | 2 H+ + 5-Phospho-alpha-D-ribose 1-diphosphate + quinolinate(2-) -> CO2 + Nicotinate D-ribonucleotide + Diphosphate | cytoplasm | 2.4.2.19 | Lachnobacterium_bovis_S1b__.RAST.CDS.1988 | -
NNATr: Nicotinate-Nucleotide Adenylyltransferase | ATP + H+ + Nicotinate D-ribonucleotide -> Deamino-NAD+ + Diphosphate | cytoplasm | 2.7.7.1, 2.7.7.18 | Lachnobacterium_bovis_S1b__.RAST.CDS.950 | -
NADS1: NAD synthase (nh3) | ATP + Deamino-NAD+ + Ammonium -> AMP + H+ + NAD+ + Diphosphate | cytoplasm | 6.3.1.5, 6.3.5.1 | Lachnobacterium_bovis_S1b__.RAST.CDS.1465 | -
NADS2: NAD Synthase (Glutamine-Hydrolysing) | ATP + Deamino-NAD+ + L-glutamine + H2O -> AMP + L-glutamate + H+ + NAD+ + Diphosphate | cytoplasm | 6.3.5.1 | Lachnobacterium_bovis_S1b__.RAST.CDS.1465 | -
NNDMBRT: Nicotinate-nucleotide dimethylbenzimidazole phosphoribosyltransferase | 5,6-Dimethylbenzimidazole + Nicotinate D-ribonucleotide -> N1-(5-Phospho-alpha-D-ribosyl)-5,6-dimethylbenzimidazole + H+ + Nicotinate | cytoplasm | 2.4.2.21 | Lachnobacterium_bovis_S1b__.RAST.CDS.1206 | -
NAPRT: NAPRTase | H+ + Nicotinate + 5-Phospho-alpha-D-ribose 1-diphosphate -> Nicotinate D-ribonucleotide + Diphosphate | cytoplasm | 2.4.2.11 | Lachnobacterium_bovis_S1b__.RAST.CDS.2109 | -
NP1_r: nucleotide phosphatase | H+ + Nicotinate + alpha-D-Ribose 1-phosphate <-> Nicotinate D-ribonucleoside + phosphate | cytoplasm | 2.4.2.1 | Lachnobacterium_bovis_S1b__.RAST.CDS.821 | -
ASPO6: L-aspartate oxidase | L-aspartate + O2 -> Hydrogen peroxide + H+ + Iminoaspartate | cytoplasm | 1.4.3.16 | Lachnobacterium_bovis_S1b__.RAST.CDS.1989 | -
NADK: NAD Kinase | ATP + NAD+ -> ADP + H+ + NADP+ | cytoplasm | 2.7.1.23 | Lachnobacterium_bovis_S1b__.RAST.CDS.1000 | -
NADK2: NAD kinase (dTTP) | dTTP + NAD+ -> dTDP + H+ + NADP+ | cytoplasm | 2.7.1.23 | Lachnobacterium_bovis_S1b__.RAST.CDS.1000 | -
PNP: Purine-Nucleoside Phosphorylase | phosphate + N-Ribosylnicotinamide <-> H+ + Nicotinamide + alpha-D-Ribose 1-phosphate | cytoplasm | 2.4.2.-, 2.4.2.1 | Lachnobacterium_bovis_S1b__.RAST.CDS.821 | -
NNAM: nicotinamidase | H2O + Nicotinamide -> Nicotinate + Ammonium | cytoplasm | 3.5.1.19 | Lachnobacterium_bovis_S1b__.RAST.CDS.2108 | -

Genes: Lachnobacterium_bovis_S1b__.RAST.CDS.1989, Lachnobacterium_bovis_S1b__.RAST.CDS.1000, Lachnobacterium_bovis_S1b__.RAST.CDS.1465, Lachnobacterium_bovis_S1b__.RAST.CDS.2109, Lachnobacterium_bovis_S1b__.RAST.CDS.2108, Lachnobacterium_bovis_S1b__.RAST.CDS.950, Lachnobacterium_bovis_S1b__.RAST.CDS.1206, Lachnobacterium_bovis_S1b__.RAST.CDS.1988, Lachnobacterium_bovis_S1b__.RAST.CDS.821, Lachnobacterium_bovis_S1b__.RAST.CDS.1990